One subsystem of EMBL GEMs Marinibacterium profundimaris 22II1 22F33, a genome-scale metabolic model of Marinibacterium profundimaris 22II1 22F33: 23 reactions and 16 genes.
The model file names no subsystems; reactions are grouped by the subsystem or pathway that their identifiers have in BiGG, VMH, KEGG or MetaCyc, so a group may be only a fragment of its pathway.

1. Acetaldehyde reversible transport
   Acetaldehyde [extracellular space] <-> Acetaldehyde [cytosol]
   Genes: none (spontaneous)

2. L alanine reversible transport via proton symport
   L-Alanine [extracellular space] + H+ [extracellular space] <-> L-Alanine [cytosol] + H+ [cytosol]
   Genes: WP_088651230.1

3. Alanine-Sodium symporter
   L-Alanine [extracellular space] + Sodium [extracellular space] -> L-Alanine [cytosol] + Sodium [cytosol]
   Genes: WP_088651230.1

4. L arganine reversible transport via proton symport
   L-Arginine [extracellular space] + H+ [extracellular space] -> L-Arginine [cytosol] + H+ [cytosol]
   Genes: WP_088652808.1

5. ARGtiDF
   L-Arginine [extracellular space] <-> L-Arginine [cytosol]
   Genes: WP_088648651.1

6. Benzoate transport (diffusion)
   Benzoate [extracellular space] <-> Benzoate [cytosol]
   Genes: none (spontaneous)

7. CO2 transporter via diffusion
   CO2 [extracellular space] <-> CO2 [cytosol]
   Genes: none (spontaneous)

8. Deoxyribose transport via ABC system
   ATP [cytosol] + H2O [cytosol] + Deoxyribose [extracellular space] -> ADP [cytosol] + H+ [cytosol] + Phosphate [cytosol] + Deoxyribose [cytosol]

9. Ethanolamine transport via diffusion  extracellular
   Ethanolamine [extracellular space] <-> Ethanolamine [cytosol]

10. Glycine reversible transport via proton symport
   Glycine [extracellular space] + H+ [extracellular space] <-> Glycine [cytosol] + H+ [cytosol]
   Genes: WP_088651230.1

11. H2O transport via diffusion
   H2O [extracellular space] <-> H2O [cytosol]
   Genes: none (spontaneous)

12. H2St
   Hydrogen sulfide [extracellular space] <-> Hydrogen sulfide [cytosol]
   Genes: none (spontaneous)

13. Potassium reversible transport  via proton symport
   H+ [extracellular space] + Potassium [extracellular space] -> H+ [cytosol] + Potassium [cytosol]
   Genes: WP_088649358.1 or WP_088650931.1

14. LYStiDF
   L-Lysine [extracellular space] <-> L-Lysine [cytosol]
   Genes: WP_088648651.1

15. D mannose transport in via proton symport
   H+ [extracellular space] + D-Mannose [extracellular space] -> H+ [cytosol] + D-Mannose [cytosol]

16. Sodium proton antiporter  HNA is 11
   Sodium [cytosol] + H+ [extracellular space] -> H+ [cytosol] + Sodium [extracellular space]
   Genes: WP_088648354.1 or WP_088648355.1 or WP_088648356.1 or WP_088648357.1 or WP_088648358.1 or WP_088648359.1

17. Ammonia reversible transport
   Ammonium [extracellular space] <-> Ammonium [cytosol]
   Genes: WP_088649175.1 or WP_088649592.1 (can also be spontaneous)

18. NO transport (diffusion)
   Nitric oxide [extracellular space] <-> Nitric oxide [cytosol]

19. O2 transport  diffusion
   O2 [extracellular space] <-> O2 [cytosol]
   Genes: none (spontaneous)

20. Ornithine transport via diffusion
   Ornithine [extracellular space] <-> Ornithine [cytosol]
   Genes: WP_088648651.1

21. Phosphate reversible transport via symport
   H+ [extracellular space] + Phosphate [extracellular space] <-> H+ [cytosol] + Phosphate [cytosol]
   Genes: WP_088650110.1

22. SO4t4 2
   2 Sodium [extracellular space] + Sulfate [extracellular space] -> 2 Sodium [cytosol] + Sulfate [cytosol]
   Genes: WP_088650683.1

23. Spermidine transport out via proton antiport
   Spermidine [cytosol] + H+ [extracellular space] -> H+ [cytosol] + Spermidine [extracellular space]
   Genes: WP_088650419.1

Genes: WP_088651230.1, WP_088652808.1, WP_088648651.1, WP_088649358.1, WP_088650931.1, WP_088648354.1, WP_088648355.1, WP_088648356.1, WP_088648357.1, WP_088648358.1, WP_088648359.1, WP_088649175.1, WP_088649592.1, WP_088650110.1, WP_088650683.1, WP_088650419.1

Subsystem: Transport, extracellular